Biotin biosynthesis in Legionella sainthelensi

Class: Cofactor biosynthesis. Proteins placed by automatic annotation (unreviewed entries).

Sub-pathway: 7,8-diaminononanoate from 8-amino-7-oxononanoate (SAM route)
Step 1 of 1: adenosylmethionine--8-amino-7-oxononanoate transaminase (EC 2.6.1.62). Genes: bioA (CAB17_13455, A0A2H5FN15)
  (8S)-8-amino-7-oxononanoate + S-adenosyl-L-methionine = S-adenosyl-4-methylsulfanyl-2-oxobutanoate + (7R,8S)-7,8-diammoniononanoate [RHEA:16861]

Sub-pathway: biotin from 7,8-diaminononanoate
Step 1 of 2: dethiobiotin synthase (EC 6.3.3.3). Genes: bioD (CAB17_13475, A0A2H5FN65)
  (7R,8S)-7,8-diammoniononanoate + CO2 + ATP = (4R,5S)-dethiobiotin + ADP + phosphate + 3 H(+) [RHEA:15805]
Step 2 of 2: biotin synthase (EC 2.8.1.6). Genes: bioB (CAB17_13460, A0A2H5FMZ1)
  (4R,5S)-dethiobiotin + (sulfur carrier)-SH + 2 reduced [2Fe-2S]-[ferredoxin] + 2 S-adenosyl-L-methionine = (sulfur carrier)-H + biotin + 2 5'-deoxyadenosine + 2 L-methionine + 2 oxidized [2Fe-2S]-[ferredoxin] [RHEA:22060]

Not placed at a step:
Member: malonyl-[acyl-carrier protein] O-methyltransferase (EC 2.1.1.197). Genes: bioC (CAB17_07030, A0A2H5FQY9)
  malonyl-[ACP] + S-adenosyl-L-methionine = malonyl-[ACP] methyl ester + S-adenosyl-L-homocysteine [RHEA:17105]
